# Chromatin organisation > post-translational histone modification > PRC1 bifunctional histone ubiquitination and methylation reader complex > core components

Organism: Coffea canephora
Source: MapMan bin assignment (PLAZA 5.0)

Chromatin organisation > post-translational histone modification > PRC1 bifunctional histone ubiquitination and methylation reader complex > core components > modification writer component BMI1 (1):
- Cc01_g18760

Chromatin organisation > post-translational histone modification > PRC1 bifunctional histone ubiquitination and methylation reader complex > core components > modification writer component RING1 (3):
- Cc02_g13640
- Cc03_g12080
- Cc05_g07510

Chromatin organisation > post-translational histone modification > PRC1 bifunctional histone ubiquitination and methylation reader complex > core components > regulatory component EMF1 (1):
Cc08_g09190

Chromatin organisation > post-translational histone modification > PRC1 bifunctional histone ubiquitination and methylation reader complex > core components > modification reader component LHP1 (1):
Cc02_g26500

Chromatin organisation > post-translational histone modification > PRC1 bifunctional histone ubiquitination and methylation reader complex > core components > LHP1-regulatory component ELP1 (1):
Cc04_g08130

Identifier: 12.3.6.1
Parent bin: Chromatin organisation > post-translational histone modification > PRC1 bifunctional histone ubiquitination and methylation reader complex
Child terms with annotated genes: Chromatin organisation > post-translational histone modification > PRC1 bifunctional histone ubiquitination and methylation reader complex > core components > modification writer component BMI1 (1); Chromatin organisation > post-translational histone modification > PRC1 bifunctional histone ubiquitination and methylation reader complex > core components > modification writer component RING1 (3); Chromatin organisation > post-translational histone modification > PRC1 bifunctional histone ubiquitination and methylation reader complex > core components > regulatory component EMF1 (1); Chromatin organisation > post-translational histone modification > PRC1 bifunctional histone ubiquitination and methylation reader complex > core components > modification reader component LHP1 (1); Chromatin organisation > post-translational histone modification > PRC1 bifunctional histone ubiquitination and methylation reader complex > core components > LHP1-regulatory component ELP1 (1)
